Organism: Modestobacter muralis. Proteins placed by automatic annotation (unreviewed entries).

Sub-pathway: L-homoserine from L-aspartate
Step 1 of 3: aspartate kinase (EC 2.7.2.4). Genes: GCU67_10395 (A0A6P0H8I4)
  L-aspartate + ATP = 4-phospho-L-aspartate + ADP [RHEA:23776]
Step 2 of 3: aspartate-semialdehyde dehydrogenase (EC 1.2.1.11). Genes: asd (GCU67_10400, A0A6P0EVE7)
  L-aspartate 4-semialdehyde + phosphate + NADP(+) = 4-phospho-L-aspartate + NADPH + H(+) [RHEA:24284]
Step 3 of 3: homoserine dehydrogenase (EC 1.1.1.3). Genes: GCU67_16330 (A0A6P0EXX3)
  L-homoserine + NAD(+) = L-aspartate 4-semialdehyde + NADH + H(+) [RHEA:15757]
  L-homoserine + NADP(+) = L-aspartate 4-semialdehyde + NADPH + H(+) [RHEA:15761]

Sub-pathway: L-methionine from L-homocysteine (MetH route)
Step 1 of 1: methionine synthase (EC 2.1.1.13). Genes: metH (GCU67_14910, A0A6P0EY43)
  (6S)-5-methyl-5,6,7,8-tetrahydrofolate + L-homocysteine = (6S)-5,6,7,8-tetrahydrofolate + L-methionine [RHEA:11172]

Pathway: L-methionine biosynthesis via de novo pathway (amino-acid biosynthesis) in Modestobacter muralis.
